Organism: Prosthecodimorpha hirschii. Proteins placed by automatic annotation (unreviewed entries).

Sub-pathway: N-formimidoyl-L-glutamate from L-histidine
Step 1 of 3: histidine ammonia-lyase (EC 4.3.1.3). Genes: hutH (ABB55_00830, A0A0P6VG05)
  L-histidine = trans-urocanate + NH4(+) [RHEA:21232]
Step 2 of 3: urocanate hydratase (EC 4.2.1.49). Genes: hutU (ABB55_00820, A0A0N8GEA1)
  4-imidazolone-5-propanoate = trans-urocanate + H2O [RHEA:13101]
Step 3 of 3: imidazolonepropionase (EC 3.5.2.7). Genes: hutI (ABB55_00835, A0A0P6VZ21)
  4-imidazolone-5-propanoate + H2O = N-formimidoyl-L-glutamate [RHEA:23660]

Pathway: L-histidine degradation into L-glutamate (amino-acid degradation) in Prosthecodimorpha hirschii.
